Organism: Desmodus rotundus. Proteins placed by automatic annotation (unreviewed entries).

Member: small monomeric GTPase (EC 3.6.5.2). Genes: K9ISH0
  GTP + H2O = GDP + phosphate + H(+) [RHEA:19669]
Other members. Genes: K9IG62, K9IGZ5, K9IH09, K9IHT6, K9IIC6, K9IIQ0, K9IIY4, K9IJ46, K9IJN5, K9IJY0, K9IKA0, K9IKA4, K9IKE5, K9IKV0, K9IKV4, K9IKZ8, K9IL27, K9IL38, K9IL74, K9ILZ7, K9IMC5, RNF168 (K9IMC8), K9IMN9, K9IMR9, K9IN59, K9IN80, K9INC5, K9INH8, K9INL3, K9INP5, K9INY0, K9IPA4, K9IPG1, K9IPL8, K9IPM2, K9IPM6, K9IPN7, K9IPQ7, K9IPY1, K9IQR4, K9IQR8, K9IQU2, K9ISD2, K9ISY0, K9ITJ0, K9ITL8, K9ITW2, K9IUB8, K9IUR6, K9IVJ8, K9IVZ3, K9IW47, K9IW48, K9IX57, K9IXC2, K9IXD3, K9IXM8, K9IXU1, K9IYI9, K9IYP4, K9IYQ7, K9IYY5, K9IZA3, K9IZJ6, K9IZT9, K9IZX1, K9IZZ2, K9J054, K9J077, K9J0K5, K9J0L3, K9J0V9, K9J0W0, RNF8 (K9J1A7), K9J1N6, K9J212, K9J2E1, K9J2M4, K9J2V8, K9J323, K9J345, K9J359, K9J3A3, K9J3E9, K9J3K6, K9J3S0, K9J3U8, K9J3V2, K9J3X3, K9J408, K9J424, K9J447, K9J452, K9J472, K9J537, K9J557, K9J5B9, K9J5D8, K9J5G5, K9J5H8, K9J5L9, K9J5T1, K9J5U2, K9J6C9

Pathway: protein ubiquitination (protein modification) in Desmodus rotundus.
